Non-phosphorylated Entner-Doudoroff pathway in Paenalcaligenes hominis microbial

Genome GCF_002005365.1 (Betaproteobacteria); 5 of 11 orthologous groups present.

- Gdh, Glucose 1-dehydrogenase (COG1063; EC 1.1.1.47): PAEH1_RS08955 (WP_216819566.1, 337 aa)
- Gnl, Gluconolactonase (COG3386; EC 3.1.1.17): PAEH1_RS14420 (WP_254045921.1, 294 aa)
- CutA, Glyceraldehyde dehydrogenase large chain (COG1529; EC 1.2.99.8): PAEH1_RS09745 (WP_077734355.1, 752 aa)
- CutC, Glyceraldehyde dehydrogenase small chain (COG2080; EC 1.2.99.8): PAEH1_RS09750 (WP_077734356.1, 156 aa)
- GckA, Glycerate 2-kinase (COG2379; EC 2.7.1.165): PAEH1_RS10810 (WP_077734521.1, 422 aa)
Not found in this genome: Gld (COG2303), GntK (COG3265), GntF (COG1070), Gad (COG4948), CutB (COG1319), GarK (COG1929)
